Frankia sp. Ccl3 (ModelSEED/ProjectNotebooks): genome-scale metabolic model of Frankia sp.
File Frankia sp. Ccl3.xml in the GitHub repository ModelSEED/ProjectNotebooks.

The model has 1065 reactions, 994 metabolites and 799 genes. Metabolites by compartment: cytosol 927, extracellular space 67.
The model file names no subsystems; reactions are grouped by the subsystem or pathway that their identifiers have in BiGG, VMH, KEGG or MetaCyc, so a group may be only a fragment of its pathway.

Subsystems (reactions, genes):
- Reactions with no subsystem: 319, 260
- Transport: 84, 95
- Exchange and demand reactions: 68, 0
- Purine metabolism: 56, 49
- Porphyrin and chlorophyll metabolism: 43, 32
- Pyrimidine metabolism: 32, 28
- Fatty acid biosynthesis: 25, 26
- Valine, leucine and isoleucine degradation: 22, 27
- Glycine, serine and threonine metabolism: 21, 27
- Phenylalanine, tyrosine and tryptophan biosynthesis: 19, 25
- Fatty acid elongation: 18, 12
- Arginine and proline metabolism: 18, 15
- Glycolysis / Gluconeogenesis: 15, 20
- Pentose phosphate pathway: 14, 15
- Folate biosynthesis: 13, 12
- Nicotinate and nicotinamide metabolism: 13, 13
- Alanine, aspartate and glutamate metabolism: 13, 15
- Terpenoid backbone biosynthesis: 13, 13
- Cysteine and methionine metabolism: 12, 16
- Citrate cycle (TCA cycle): 12, 10
- Pantothenate and CoA biosynthesis: 12, 10
- Lysine biosynthesis: 12, 13
- Ubiquinone and other terpenoid-quinone biosynthesis: 11, 10
- Histidine metabolism: 11, 11
- Valine, leucine and isoleucine biosynthesis: 11, 9
- Starch and sucrose metabolism: 9, 9
- Glyoxylate and dicarboxylate metabolism: 9, 14
- Riboflavin metabolism: 9, 9
- Amino sugar and nucleotide sugar metabolism: 9, 13
- Pyruvate metabolism: 8, 8
- Vitamin B6 metabolism: 7, 8
- Thiamine metabolism: 7, 7
- One carbon pool by folate: 6, 6
- Propanoate metabolism: 6, 5
- Peptidoglycan biosynthesis: 6, 7
- Nitrogen metabolism: 5, 10
- Glycerophospholipid metabolism: 5, 5
- Fatty Acid Degradation: 5, 13
- Streptomycin biosynthesis: 5, 8
- Biotin metabolism: 4, 6
- Fructose and mannose metabolism: 4, 4
- Methane metabolism: 4, 4
- Phenylalanine metabolism: 4, 6
- Tyrosine metabolism: 4, 3
- Galactose metabolism: 4, 9
- Carbon fixation in photosynthetic organisms: 3, 3
- Synthesis and degradation of ketone bodies: 3, 4
- Glycerolipid metabolism: 3, 3
- Carotenoid biosynthesis: 3, 3
- Benzoate degradation: 3, 4
- D-Glutamine and D-glutamate metabolism: 3, 3
- Pentose and glucuronate interconversions: 3, 3
- Lysine degradation: 2, 5
- Butanoate metabolism: 2, 2
- beta-Alanine metabolism: 2, 3
- aerobic respiration I (cytochrome c): 2, 8
- D-Alanine metabolism: 2, 2
- long-chain fatty acid activation: 2, 15
- Inositol phosphate metabolism: 2, 1
- L-lysine biosynthesis I: 1, 1
- enterobacterial common antigen biosynthesis: 1, 1
- Tropane, piperidine and pyridine alkaloid biosynthesis: 1, 0
- rubber biosynthesis: 1, 2
- molybdenum cofactor biosynthesis: 1, 3
- poly(ribitol phosphate) wall teichoic acid biosynthesis I (B. subtilis): 1, 1
- ophiobolin F biosynthesis: 1, 2
- superpathway of histidine, purine, and pyrimidine biosynthesis: 1, 1
- trehalose biosynthesis I: 1, 1
- pentose phosphate pathway (oxidative branch) I: 1, 1
- Sulfur metabolism: 1, 1
- pyruvate fermentation to hexanol (engineered): 1, 5
- Glutathione metabolism: 1, 4
- superpathway of phospholipid biosynthesis I (bacteria): 1, 1
- Lipopolysaccharide biosynthesis: 1, 1
- superpathway of chorismate metabolism: 1, 2
- Carbon fixation pathways in prokaryotes: 1, 6
- Taurine and hypotaurine metabolism: 1, 1
- sedoheptulose bisphosphate bypass: 1, 1
- ATP biosynthesis: 1, 9
- (aminomethyl)phosphonate degradation: 1, 1
- Tryptophan metabolism: 1, 1
- aminopropanol phosphate biosynthesis II: 1, 0

Biomass reaction Biomass: 4.07166e-06 Heme + 6.25e-05 Ca2+ + 1.39031e-06 Isoheptadecanoyllipoteichoic acid (n=24), linked, N-acetyl-D-glucosamine + 3.19285e-06 FAD + 7.76398e-06 CMP + 1.38621e-06 Stearoyllipoteichoic acid (n=24), linked, N-acetyl-D-glucosamine + 3.96825e-05 Cu2+ + 1.13852e-06 glycerol teichoic acid (n=45), linked, D-ala substituted + 2.08988e-06 Isoheptadecanoyllipoteichoic acid (n=24), linked, D-alanine substituted + 5.66893e-06 GDP + 40 H2O + 3.27225e-06 CoA + 5.20833e-06 CTP + 1.42045e-05 PPi + 5.47046e-06 5-Methyltetrahydrofolate + 3.37382e-06 NADP + 6.23441e-06 CDP + 7.14286e-05 Cl- + 6.6387e-06 Peptidoglycan polymer (n subunits) + 6.26566e-06 S-Adenosyl-L-methionine + 1.57353e-06 glycerol teichoic acid (n=45), linked, unsubstituted + 3.44353e-06 Ubiquinone-8 + 7.0028e-06 ACP + 2.8654e-06 Isoheptadecanoyllipoteichoic acid (n=24), linked, unsubstituted + 3.84615e-05 Zn2+ + 0.025 DNA + 1.39031e-06 Anteisoheptadecanoyllipoteichoic acid (n=24), linked, N-acetyl-D-glucosamine + 0.05 mRNA + 1.42401e-05 Bactoprenyl diphosphate + 5.64334e-06 Tetrahydrofolate + 2.8654e-06 Anteisoheptadecanoyllipoteichoic acid (n=24), linked, unsubstituted + 8.40653e-07 glycerol teichoic acid (n=45), linked, glucose substituted + 0.000104167 Mg + 6.90608e-06 GMP + 9.86497e-07 tcam + 0.5 Protein + 4.54545e-05 Mn2+ + 7.22543e-06 AMP + 4.46429e-05 Fe2+ + 4.23729e-05 Co2+ + 1.58328e-06 Calomide + 1.54653e-06 Stearoyllipoteichoic acid (n=24), linked, glucose substituted + 6.41026e-05 K+ + 2.60417e-05 Sulfate + 1.55164e-06 Isoheptadecanoyllipoteichoic acid (n=24), linked, glucose substituted + 5.91017e-06 TPP + 6.64894e-06 Riboflavin + 4.46429e-05 fe3 + 2.08988e-06 Anteisoheptadecanoyllipoteichoic acid (n=24), linked, D-alanine substituted + 2.84803e-06 Stearoyllipoteichoic acid (n=24), linked, unsubstituted + 5.30786e-06 10-Formyltetrahydrofolate + 1.55164e-06 Anteisoheptadecanoyllipoteichoic acid (n=24), linked, glucose substituted + 2.08063e-06 Stearoyllipoteichoic acid (n=24), linked, D-alanine substituted + 4.80769e-06 GTP + 40 ATP + 3.77644e-06 NAD + 1.01626e-05 Pyridoxal phosphate => Biomass + 1.01914e-05 Peptidoglycan polymer (n-1 subunits) + 40 ADP + 1.58328e-06 Dimethylbenzimidazole + 7.0028e-06 apo-ACP + 40 Phosphate + 1.58328e-06 Cobinamide + 40 H+